Carbohydrate-active enzymes of one genome, by CAZy family (locus or protein name [GenBank protein]).
Glycoside Hydrolases (GH) in 12 proteins; GlycosylTransferases (GT) in 31 proteins; Carbohydrate Esterases (CE) in 2 proteins; Carbohydrate-Binding Modules (CBM) in 5 proteins

GH13
  LG325_00595 [XKH01306.1]
GH23
  LG325_00105 (MltF) [XKH01215.1]
  LG325_01915 [XKH02541.1]
GH23+CBM50+CBM50+CBM50
  LG325_11795 [XKH00761.1]
GH57
  LG325_12310 [XKH00861.1]
GH73
  LG325_13075 (FlgJ) [XKH01002.1]
GH77
  LG325_12315 (MalQ) [XKH00862.1]
GH84
  LG325_03670 [XKH01886.1]
GH103
  LG325_04125 [XKH01974.1]
GH166+CE21
  LG325_12650 (fragment) [XKH00928.1]
GHnc
  LG325_01050 [XKH01389.1]
GT2
  LG325_11400 [XKH00688.1]
  LG325_13425 [XKH01069.1]
  LG325_05845 [XKH02303.1]
  LG325_00850 [XKH01355.1]
  LG325_07795 [XKH00012.1]
GT4
  LG325_11390 [XKH00686.1]
  LG325_12625 (PelF) [XKH00923.1]
  LG325_07845 [XKH00022.1]
  LG325_11380 [XKH00684.1]
  LG325_00900 [XKH01363.1]
  LG325_07830 [XKH00019.1]
  LG325_08900 [XKH02588.1]
  LG325_00845 [XKH01354.1]
  LG325_00870 [XKH01359.1]
  LG325_04250 [XKH01999.1]
  LG325_00825 [XKH01350.1]
  LG325_12250 [XKH00849.1]
  LG325_02275 [XKH01623.1]
GT5
  LG325_12295 (GlgA) [XKH00858.1]
GT19
  LG325_00460 (LpxB) [XKH01280.1]
GT25
  LG325_07825 [XKH00018.1]
GT28
  LG325_08400 (MurG) [XKH00125.1]
GT30
  LG325_07870 (WaaA) [XKH00027.1]
GT35
  LG325_12290 (GlgP) [XKH00857.1]
GT51
  LG325_07955 [XKH00044.1]
  LG325_07280 (MrcB) [XKG99925.1]
GT81
  LG325_00600 [XKH01307.1]
GT119
  LG325_08580 (RodA) [XKH00161.1]
  LG325_08395 (FtsW) [XKH00124.1]
GTnc
  LG325_11410 [XKH00690.1]
  LG325_11370 [XKH00682.1]
CE11
  LG325_08430 (LpxC) [XKH00131.1]
CBM50
  LG325_14025 [XKH01182.1]
  LG325_05465 [XKH02231.1]
  LG325_01440 [XKH02539.1]
CBMnc+GH13
  LG325_12300 (GlgB) [XKH00859.1]

This is Marinobacter nauticus ABH-585.